One subsystem of EMBL GEMs Isoptericola variabilis JZ7, a genome-scale metabolic model of Isoptericola variabilis JZ7: 14 reactions and 13 genes.
The model file names no subsystems; reactions are grouped by the subsystem or pathway that their identifiers have in BiGG, VMH, KEGG or MetaCyc, so a group may be only a fragment of its pathway.

- S-Adenosyl-L-homocysteine + H2O <=> Adenosine + L-Homocysteine in the cytosol. Adenosylhomocysteinase (EC 3.3.1.1), encoded by WP_084818032.1.
- L-Homocysteine + L-Serine => L-Cystathionine + H2O in the cytosol. Cystathionine beta synthase (EC 4.2.1.22), encoded by WP_069983794.1.
- L-Cystathionine + H2O => L-Homocysteine + Ammonium + Pyruvate in the cytosol. Cystathionine b-lyase (EC 4.4.1.8), encoded by WP_069983470.1 or WP_069983498.1.
- 5-Methyltetrahydrofolate + L-Homocysteine => H+ + L-Methionine + 5,6,7,8-Tetrahydrofolate in the cytosol. Methionine synthase (EC 2.1.1.13), encoded by WP_069982405.1.
- ATP + H2O + L-Methionine => S-Adenosyl-L-methionine + Phosphate + Diphosphate in the cytosol. Methionine adenosyltransferase (EC 2.5.1.6), encoded by WP_069984480.1.
- Hydrogen peroxide + L-Methionine => H2O + L-Methionine Sulfoxide in the cytosol. Methionine oxidation (spontaneous), spontaneous (no gene).
- L-Methionine Sulfoxide + Reduced thioredoxin => H2O + L-Methionine + Oxidized thioredoxin in the cytosol. L-methionine-S-oxide reductase (EC 1.8.4.14), encoded by (WP_069982139.1 and WP_069984691.1) or (WP_069982215.1 and WP_069984691.1) or (WP_069983017.1 and WP_069984691.1).
- Hydrogen peroxide + L-Methionine => H2O + L-methionine-R-sulfoxide in the cytosol. Methionine oxidation 2 (spontaneous), spontaneous (no gene).
- L-methionine-R-sulfoxide + Reduced thioredoxin => H2O + L-Methionine + Oxidized thioredoxin in the cytosol. L-methionine-R-sulfoxide reductase (EC 1.8.4.14), encoded by WP_069984877.1.
- Acetyl-CoA + L-Homoserine <=> CoA + O Acetyl L homoserine in the cytosol. Homoserine O trans acetylase (EC 2.3.1.31), encoded by WP_069983332.1 or WP_069983471.1.
- Hydrogen sulfide + O Acetyl L homoserine => Acetate + H+ + L-Homocysteine in the cytosol. O acetylhomoserine  thiol  lyase (EC 2.5.1.49), encoded by WP_069983332.1.
- L-Homoserine + Succinyl-CoA => CoA + O-Succinyl-L-homoserine in the cytosol. Homoserine O-succinyltransferase (EC 2.3.1.46), no gene assigned.
- L-Cysteine + O-Succinyl-L-homoserine => L-Cystathionine + H+ + Succinate in the cytosol. O-succinylhomoserine lyase (L-cysteine) (EC 2.5.1.48), encoded by WP_069983332.1.
- Hydrogen sulfide + O-Succinyl-L-homoserine => H+ + L-Homocysteine + Succinate in the cytosol. O-succinylhomoserine lyase (H2S) (EC 2.5.1.48), encoded by WP_069983332.1.

Genes: WP_084818032.1, WP_069983332.1, WP_069983470.1, WP_069983498.1, WP_069983794.1, WP_069983471.1, WP_069984480.1, WP_069982405.1, WP_069982139.1, WP_069984691.1, WP_069982215.1, WP_069983017.1, WP_069984877.1

Subsystem: Methionine Metabolism